A KEGG organism pathway
Organism: Streptomyces poriferorum (Prokaryotes > Bacteria > Actinomycetota > Streptomyces)
Genes are placed on KEGG's reference pathway by orthology. The organism may not use every step.

Reaction sequence 1:
1. Ammonia => L-Glutamine. ATP + L-Glutamate + Ammonia <=> ADP + Orthophosphate + L-Glutamine (R00253, EC 6.3.1.2). Catalysed by glutamine synthetase: P8A21_04180, P8A21_07130, glnA (P8A21_10525), glnII (P8A21_10580), glnA (P8A21_10770).
2. L-Glutamine => Carbamoyl phosphate. 2 ATP + L-Glutamine + HCO3- + H2O <=> 2 ADP + Orthophosphate + L-Glutamate + Carbamoyl phosphate (R00575, EC 6.3.5.5). Catalysed by carbamoyl-phosphate synthase large subunit: carB (P8A21_06385); carbamoyl-phosphate synthase small subunit: carA (P8A21_06390).
3. Carbamoyl phosphate => L-Citrulline. Carbamoyl phosphate + L-Ornithine <=> Orthophosphate + L-Citrulline (R01398, EC 2.1.3.3). Catalysed by ornithine carbamoyltransferase: argF (P8A21_30765).
4. L-Citrulline => N-(L-Arginino)succinate. ATP + L-Citrulline + L-Aspartate <=> AMP + Diphosphate + N-(L-Arginino)succinate (R01954, EC 6.3.4.5). Catalysed by argininosuccinate synthase: argG (P8A21_24185).
5. N-(L-Arginino)succinate => L-Arginine. N-(L-Arginino)succinate <=> Fumarate + L-Arginine (R01086, EC 4.3.2.1). Catalysed by argininosuccinate lyase: argH (P8A21_06885).
6. L-Arginine => CO2 + Ammonia. L-Arginine + 2 H2O <=> L-Ornithine + CO2 + 2 Ammonia (R13308, EC 3.5.3.27). Catalysed by arginine dihydrolase: P8A21_10940.

Reaction sequence 2:
1. L-Glutamate => N-Acetyl-L-glutamate. Acetyl-CoA + L-Glutamate <=> CoA + N-Acetyl-L-glutamate (R00259, EC 2.3.1.1). Catalysed by amino-acid N-acetyltransferase: P8A21_17615; glutamate N-acetyltransferase / amino-acid N-acetyltransferase: argJ (P8A21_06940); N-acetylglutamate synthase: P8A21_26315.
2. N-Acetyl-L-glutamate => N-Acetyl-L-glutamate 5-phosphate. ATP + N-Acetyl-L-glutamate <=> ADP + N-Acetyl-L-glutamate 5-phosphate (R02649, EC 2.7.2.8). Catalysed by acetylglutamate kinase: argB (P8A21_02005), argB (P8A21_06935).
3. N-Acetyl-L-glutamate 5-phosphate => N-Acetyl-L-glutamate 5-semialdehyde. N-Acetyl-L-glutamate 5-semialdehyde + Orthophosphate + NADP+ <=> N-Acetyl-L-glutamate 5-phosphate + NADPH + H+ (R03443, EC 1.2.1.38). Catalysed by N-acetyl-gamma-glutamyl-phosphate reductase: argC (P8A21_06945).
4. N-Acetyl-L-glutamate 5-semialdehyde => N-Acetylornithine. N-Acetylornithine + 2-Oxoglutarate <=> N-Acetyl-L-glutamate 5-semialdehyde + L-Glutamate (R02283, EC 2.6.1.11). Catalysed by acetylornithine/N-succinyldiaminopimelate aminotransferase: P8A21_06930.
5. N-Acetylornithine <=> L-Ornithine. N-Acetylornithine + L-Glutamate <=> L-Ornithine + N-Acetyl-L-glutamate (R02282, EC 2.3.1.35). Catalysed by glutamate N-acetyltransferase / amino-acid N-acetyltransferase: argJ.

Further reactions:
* L-Arginine => L-Ornithine + Urea. L-Arginine + H2O <=> L-Ornithine + Urea (R00551, EC 3.5.3.1). Catalysed by arginase: P8A21_34240.
* L-Glutamate <=> Ammonia. L-Glutamate + NAD+ + H2O <=> 2-Oxoglutarate + Ammonia + NADH + H+ (R00243, EC 1.4.1.2, 1.4.1.3). Catalysed by glutamate dehydrogenase (NAD(P)+): P8A21_35455; glutamate dehydrogenase: P8A21_14625.
* L-Glutamate <=> Ammonia. L-Glutamate + NADP+ + H2O <=> 2-Oxoglutarate + Ammonia + NADPH + H+ (R00248, EC 1.4.1.3, 1.4.1.4). Catalysed by glutamate dehydrogenase (NAD(P)+): P8A21_35455; glutamate dehydrogenase (NADP+): gdhA (P8A21_25220).
* L-Arginine <=> L-Citrulline. L-Arginine + H2O <=> L-Citrulline + Ammonia (R00552, EC 3.5.3.6). Catalysed by arginine deiminase: P8A21_02505, P8A21_30760, P8A21_32690.
* L-Glutamine => Ammonia. L-Glutamine + H2O <=> L-Glutamate + Ammonia (R00256, EC 3.5.1.2, 6.3.5.5). Catalysed by glutaminase: glsA (P8A21_01320); carbamoyl-phosphate synthase large subunit: carB; carbamoyl-phosphate synthase small subunit: carA; phosphoribosylformylglycinamidine synthase subunit PurQ / glutaminase: purQ (P8A21_20675).
* Urea <=> Urea-1-carboxylate. ATP + Urea + HCO3- <=> ADP + Orthophosphate + Urea-1-carboxylate (R00774, EC 6.3.4.6). Catalysed by urea/guanidine carboxylase: P8A21_07275.
* Urea-1-carboxylate => CO2. Urea-1-carboxylate + H2O <=> 2 CO2 + 2 Ammonia (R00005, EC 3.5.1.54). Catalysed by allophanate hydrolase: atzF (P8A21_07280).
* Urea => Ammonia + HCO3-. Urea + 2 H2O <=> HCO3- + 2 Ammonia (R13420, EC 3.5.1.5). Catalysed by urease subunit alpha: P8A21_04785, P8A21_28415, P8A21_32085, ureC (P8A21_36370); urease subunit beta: P8A21_04790, P8A21_32080, P8A21_36365; urease subunit gamma: P8A21_04795, P8A21_32075, P8A21_36355; urease subunit gamma/beta: ureA (P8A21_28410).
* 2-Oxoglutarate => L-Glutamate. L-Alanine + 2-Oxoglutarate <=> Pyruvate + L-Glutamate (R00258, EC 2.6.1.2). Catalysed by alanine-synthesizing transaminase: P8A21_09280, P8A21_25350.
* 2-Oxoglutarate => L-Glutamate. L-Aspartate + 2-Oxoglutarate <=> Oxaloacetate + L-Glutamate (R00355, EC 2.6.1.1). Catalysed by aspartate aminotransferase: P8A21_23700.

Name of this pathway: Arginine biosynthesis - Streptomyces poriferorum
KEGG pathway spof00220
Class: Metabolism > Amino acid metabolism

Modules complete in this genome:
* Ornithine biosynthesis, glutamate => ornithine (M00028)
* Arginine biosynthesis, ornithine => arginine (M00844)
* Ornithine-ammonia cycle (M00978)
